Ribosome 50S subunit in Haematobacter massiliensis OT1

Genome GCF_004328555.1 (Alphaproteobacteria); 32 of 33 orthologous groups present.

- RplA, Ribosomal protein L1 (COG0081): HmaOT1_RS10860 (WP_131389534.1, 233 aa)
- RplB, Ribosomal protein L2 (COG0090): HmaOT1_RS10785 (WP_035714292.1, 278 aa)
- RplC, Ribosomal protein L3 (COG0087): HmaOT1_RS10800 (WP_035714299.1, 276 aa)
- RplD, Ribosomal protein L4 (COG0088): HmaOT1_RS10795 (WP_035714297.1, 206 aa)
- RplE, Ribosomal protein L5 (COG0094): HmaOT1_RS10735 (WP_035714269.1, 186 aa)
- RplF, Ribosomal protein L6P/L9E (COG0097): HmaOT1_RS10720 (WP_035714264.1, 177 aa)
- RplI, Ribosomal protein L9 (COG0359): HmaOT1_RS11590 (WP_035708744.1, 190 aa)
- RplJ, Ribosomal protein L10 (COG0244): HmaOT1_RS10855 (WP_035715088.1, 171 aa)
- RplK, Ribosomal protein L11 (COG0080): HmaOT1_RS10865 (WP_035715084.1, 150 aa)
- RplL, Ribosomal protein L7/L12 (COG0222): HmaOT1_RS10850 (WP_035715091.1, 126 aa)
- RplM, Ribosomal protein L13 (COG0102): HmaOT1_RS07430 (WP_035705529.1, 154 aa)
- RplN, Ribosomal protein L14 (COG0093): HmaOT1_RS10745 (WP_035714274.1, 122 aa)
- RplO, Ribosomal protein L15 (COG0200): HmaOT1_RS10700 (WP_035714254.1, 156 aa)
- RplP, Ribosomal protein L16/L10AE (COG0197): HmaOT1_RS10765 (WP_035714284.1, 137 aa)
- RplQ, Ribosomal protein L17 (COG0203): HmaOT1_RS10670 (WP_035714241.1, 139 aa)
- RplR, Ribosomal protein L18 (COG0256): HmaOT1_RS10715 (WP_035714261.1, 119 aa)
- RplS, Ribosomal protein L19 (COG0335): HmaOT1_RS06730 (WP_035712817.1, 122 aa)
- RplT, Ribosomal protein L20 (COG0292): HmaOT1_RS13495 (WP_035712356.1, 121 aa)
- RplU, Ribosomal protein L21 (COG0261): HmaOT1_RS09810 (WP_035706553.1, 126 aa)
- RplV, Ribosomal protein L22 (COG0091): HmaOT1_RS10775 (WP_035714288.1, 126 aa)
- RplW, Ribosomal protein L23 (COG0089): HmaOT1_RS10790 (WP_035714295.1, 98 aa)
- RplX, Ribosomal protein L24 (COG0198): HmaOT1_RS10740 (WP_035714272.1, 101 aa)
- RplY, Ribosomal protein L25 (general stress protein Ctc) (COG1825): HmaOT1_RS02810 (WP_131389385.1, 204 aa)
- RpmA, Ribosomal protein L27 (COG0211): HmaOT1_RS09805 (WP_035706550.1, 89 aa)
- RpmB, Ribosomal protein L28 (COG0227): HmaOT1_RS01970 (WP_035712601.1, 95 aa)
- RpmC, Ribosomal protein L29 (COG0255): HmaOT1_RS10755 (WP_035714280.1, 67 aa)
- RpmD, Ribosomal protein L30/L7E (COG1841): HmaOT1_RS10705 (WP_035745958.1, 62 aa)
- RpmE, Ribosomal protein L31 (COG0254): HmaOT1_RS06725 (WP_035712819.1, 73 aa)
- RpmF, Ribosomal protein L32 (COG0333): HmaOT1_RS11455 (WP_084684014.1, 68 aa)
- RpmH, Ribosomal protein L34 (COG0230): HmaOT1_RS03635 (WP_035707816.1, 45 aa)
- RpmI, Ribosomal protein L35 (COG0291): HmaOT1_RS13490 (WP_035712352.1, 66 aa)
- RpmJ, Ribosomal protein L36 (COG0257): HmaOT1_RS06445 (WP_035712875.1, 41 aa)
Not found in this genome: RpmG (COG0267)
